# Sulfur relay system - Pseudonocardia sp. EC080619-01
KEGG pathway pecq04122
Organism: Pseudonocardia sp. EC080619-01 (Prokaryotes > Bacteria > Actinomycetota > Pseudonocardia)
Derived from the reference map by orthology, which does not show that the pathway is active here.
Class: Genetic Information Processing > Folding, sorting and degradation

## Interactions and regulation (reference wiring, genes placed by orthology)
  AD017_19270 [iscS] activates AD017_03110 [TST] group (AD017_03110 [TST], AD017_11205 [TST], AD017_17945 [TST], AD017_31410 [TST], AD017_31460 [TST]).
  AD017_07235 [moaD]/AD017_16275 [moaD] binds AD017_08665 [moeZR].
  AD017_07235 [moaD]/AD017_16275 [moaD] activates AD017_15635 [MOCS2B].
  AD017_19270 [iscS] activates AD017_08665 [moeZR].

## Genes
  AD017_19270: cysteine desulfurase [K04487; EC 2.8.1.7]
  AD017_03110: 3-mercaptopyruvate sulfurtransferase [K01011; EC 2.8.1.1, 2.8.1.2]
  AD017_11205: thiosulfate sulfurtransferase [K01011; EC 2.8.1.1, 2.8.1.2]
  AD017_17945: thiosulfate sulfurtransferase [K01011; EC 2.8.1.1, 2.8.1.2]
  AD017_31410: thiosulfate sulfurtransferase [K01011; EC 2.8.1.1, 2.8.1.2]
  AD017_31460: hypothetical protein [K01011; EC 2.8.1.1, 2.8.1.2]
  AD017_19275: thiouridylase [K00566; EC 2.8.1.13]
  AD017_15635: molybdenum cofactor biosynthesis protein MoaE [K03635; EC 2.8.1.12]
  AD017_16280: molybdenum cofactor biosynthesis protein MoeA [K03639; EC 4.1.99.22]
  AD017_07235: molybdenum cofactor biosynthesis protein MoaD [K03636]
  AD017_16275: molybdenum cofactor biosynthesis protein MoaD [K03636]
  AD017_08665: molybdopterin biosynthesis-like protein MoeZ [K21147; EC 2.7.7.80, 2.7.7.-, 2.8.1.11, 2.8.1.-]
  AD017_15645: molybdenum cofactor biosynthesis protein MoaC [K03637; EC 4.6.1.17]
  AD017_15560: thiamine biosynthesis protein ThiS [K03154]
  cysM (AD017_07230): cysteine synthase [K21148; EC 2.5.1.113]
  AD017_07240: Mov34/MPN/PAD-1 family protein [K21140; EC 3.13.1.6]
